A KEGG organism pathway
Organism: Encephalitozoon cuniculi (Eukaryotes > Fungi > Fungi incertae sedis > Microsporidia)
Derived from the reference map by orthology, which does not show that the pathway is active here.

Genes
  ECU02_1520: putative DEAD-box helicase [K18655; EC 5.6.2.7]
  ECU06_1550: RNA export factor GLE2 [K14298]
  ECU05_0620: Ran GTPase-activating protein [K14319]
  ECU01_0940: ubiquitin conjugating enzyme E2 [K10577]
  ECU11_1450: uncharacterized protein [K14004]
  ECU06_0470: uncharacterized protein [K14312]
  ECU11_1760: karyopherin alpha [K15042]
  ECU10_1240: uncharacterized protein [K14293]
  ECU10_0620: uncharacterized protein [K20223]
  ECU11_0240: exportin 1 [K14290]
  ECU04_1560: GTP-binding nuclear protein [K07936]
  ECU04_1100: translation elongation factor EF-1 alpha [K03231]
  ECU03_0760: RNA-binding protein [K12883]
  ECU09_1380: uncharacterized protein [K07562]
  ECU10_1640: superfamily I DNA/RNA helicase [K14326; EC 5.6.2.5, 5.6.2.3]

Name of this pathway: Nucleocytoplasmic transport - Encephalitozoon cuniculi
KEGG pathway ecu03013
Class: Genetic Information Processing > Translation

The exchange of molecules between the nucleus and cytoplasm is mediated through nuclear pore complexes (NPCs) embedded in the nuclear envelope. The NPC is composed of highly conserved, distinct structural modules: the inner pore ring, the cytoplasmic and nuclear rings as well as the cytoplasmic filaments and the nuclear basket. Nuclear transport receptors (e.g. importins and exportins) mediate translocation of cargos through the NPC. Cargo proteins harbouring a nuclear export signal (NES) bind to exportins and Ran-GTP to form an export complex in the nucleoplasm. Nuclear export of bulk mRNA is provided by the non-karyopherin transport proteins TAP-p15 in a Ran-GTP-independent manner. Several EJC factors are known to function in mRNA export.
